Gut microbiome atlas model msp_1745: Phenylalanine, tyrosine and tryptophan biosynthesis
Organism: Candidatus Melainabacteria bacterium js4906-23-3 S14 33 15 (metagenomic species pangenome msp_1745)
13 reactions.
The model file names no subsystems; reactions are grouped by the subsystem or pathway that their identifiers have in BiGG, VMH, KEGG or MetaCyc, so a group may be only a fragment of its pathway.

- H+ + Pretyrosine -> H2O + CO2 + L-Phenylalanine in the cytosol. L-Arogenate hydro-lyase (decarboxylating) (EC 4.2.1.51, 4.2.1.91), no gene assigned.
- NADP + Pretyrosine -> NADPH + CO2 + L-Tyrosine in the cytosol. L-arogenate:NAD+ oxidoreductase (EC 1.3.1.43, 1.3.1.78, 1.3.1.79), no gene assigned.
- H2O + Phosphoenolpyruvate + D-Erythrose4-phosphate -> Phosphate + H+ + DAHP in the cytosol. Phosphoenolpyruvate:D-erythrose-4-phosphate (EC 2.5.1.54, 4.1.2.15), no gene assigned.
- DAHP -> Phosphate + H+ + 5-Dehydroquinate in the cytosol. 2-Dehydro-3-deoxy-D-arabino-heptonate 7-phosphate phosphate-lyase (EC 4.2.3.4, 4.6.1.3), no gene assigned.
- 5-Dehydroquinate -> H2O + 3-Dehydroshikimate in the cytosol. 3-Dehydroquinate hydro-lyase (EC 4.2.1.10), no gene assigned.
- ATP + Shikimate -> ADP + 3-phosphoshikimate in the cytosol. ATP:shikimate 3-phosphotransferase (EC 2.7.1.71), no gene assigned.
- Phosphoenolpyruvate + 3-phosphoshikimate <-> Phosphate + H+ + 5-O--1-Carboxyvinyl-3-phosphoshikimate in the cytosol. Phosphoenolpyruvate:3-phosphoshikimate (EC 2.5.1.19), no gene assigned.
- 5-O--1-Carboxyvinyl-3-phosphoshikimate -> Phosphate + H+ + Chorismate in the cytosol. 5-O-(1-Carboxyvinyl)-3-phosphoshikimate phosphate-lyase (EC 4.2.3.5), no gene assigned.
- NH3 + Chorismate -> H2O + Pyruvate + H+ + Anthranilate in the cytosol. Chorismate pyruvate-lyase (amino-accepting) (EC 4.1.3.27), no gene assigned.
- L-Glutamine + Chorismate -> Pyruvate + L-Glutamate + H+ + Anthranilate in the cytosol. Chorismate pyruvate-lyase (amino-accepting) (EC 4.1.3.27), no gene assigned.
- Chorismate -> Prephenate in the cytosol. Chorismate pyruvatemutase (EC 5.4.99.5), no gene assigned.
- H+ + Prephenate -> H2O + CO2 + Phenylpyruvate in the cytosol. Prephenate hydro-lyase (decarboxylating) (EC 4.2.1.51, 4.2.1.91), no gene assigned.
- NAD + Prephenate -> NADH + CO2 + p-hydroxyphenylpyruvate in the cytosol. Prephenate:NAD+ oxidoreductase(decarboxylating) (EC 1.3.1.12, 1.3.1.43, 1.3.1.52), no gene assigned.